A KEGG organism pathway
Organism: Bos javanicus (banteng) (Eukaryotes > Animals > Mammals > Artiodactyla)
Genes are placed on KEGG's reference pathway by orthology. The organism may not use every step.
Only part of this genome's gene assignments is listed here.

Interactions and regulation (reference wiring, genes placed by orthology)
- The complex of CREB1 group (CREB1, ATF4, CREB3L1, CREB3L4, CREB3L2, CREB3L3, CREB3, CREB5) + CRTC2 + CREBBP/EP300 induces expression of PPARGC1A, G6PC1/G6PC3/G6PC2 and CPT1A/CPT1B/CPT1C.
- PPARGC1A changes state to PPARGC1A.
- GNAS/133259478 [GNAS] activates ADCY2.
- ADCY2 activates 3',5'-Cyclic AMP.
- 3',5'-Cyclic AMP activates PRKACB/PRKACA.
- PRKACB/PRKACA activates CREB1 group, ITPR1/ITPR2 and the complex of PHKB group (PHKB, PHKA2, PHKA1, PHKG2, 133258519 [PHKA_B]) + 133233461 [CALM] by phosphorylation.
- PRKACB/PRKACA inhibits SIK2 and PKM by phosphorylation.
- PRKACB/PRKACA indirectly activates PRKAA1 group (PRKAA1, PRKAA2, PRKAB1, PRKAB2, PRKAG3, PRKAG2, PRKAG1).
- CREB1 group changes state to CREB1 group.
- SIK2 inhibits CRTC2 by phosphorylation.
- CRTC2 changes state to CRTC2.
- PRKAA1 group inhibits ACACA/ACACB by phosphorylation.
- 133252724 [GNAQ] activates PLCB3 group (PLCB3, PLCB2, PLCB1, PLCB4).
- PLCB3 group activates D-myo-Inositol 1,4,5-trisphosphate.
- D-myo-Inositol 1,4,5-trisphosphate activates ITPR1/ITPR2.
- Calcium cation activates CAMK2G group (CAMK2G, CAMK2B, CAMK2D, CAMK2A) and PPP3CB group (PPP3CB, PPP3CA, PPP3CC, PPP3R2, PPP3R1).
- PPP3CB group activates CRTC2 by dephosphorylation.
- CAMK2G group indirectly activates FOXO1 by phosphorylation.
- FOXO1 changes state to FOXO1.
- The complex of PPARGC1A + PPARA induces expression of G6PC1/G6PC3/G6PC2 and CPT1A/CPT1B/CPT1C.
- The complex of PPARGC1A + FOXO1 induces expression of G6PC1/G6PC3/G6PC2 and CPT1A/CPT1B/CPT1C.
- Malonyl-CoA inhibits CPT1A/CPT1B/CPT1C.
- PRMT1 activates FOXO1.
- beta-D-Fructose 2,6-bisphosphate activates PFKM/PFKL/PFKP.

Genes
- PDHB (133235685): pyruvate dehydrogenase E1 component subunit beta [K00162; EC 1.2.4.1]
- PFKM (133247466): 6-phosphofructokinase 1 [K00850; EC 2.7.1.11]
- PFKL (133251083): 6-phosphofructokinase 1 [K00850; EC 2.7.1.11]
- PFKP (133259274): 6-phosphofructokinase 1 [K00850; EC 2.7.1.11]
- PHKG2 (133238502): phosphorylase kinase gamma subunit [K00871; EC 2.7.11.19]
- PKM (133255727): pyruvate kinase [K00873; EC 2.7.1.40]
- G6PC1 (133232491): glucose-6-phosphatase [K01084; EC 3.1.3.9]
- G6PC3 (133232529): glucose-6-phosphatase [K01084; EC 3.1.3.9]
- G6PC2 (133235519): glucose-6-phosphatase [K01084; EC 3.1.3.9]
- PGAM2 (133234975): 2,3-bisphosphoglycerate-dependent phosphoglycerate mutase [K01834; EC 5.4.2.11]
- PGAM1 (133239245): 2,3-bisphosphoglycerate-dependent phosphoglycerate mutase [K01834; EC 5.4.2.11]
- 133252694: 2,3-bisphosphoglycerate-dependent phosphoglycerate mutase [K01834; EC 5.4.2.11]
- ACACB (133228979): acetyl-CoA carboxylase / biotin carboxylase 2 [K01946; EC 6.4.1.2, 6.3.4.14, 2.1.3.15]
- 133233461: calmodulin-alpha-like [K02183]
- PRKACB (133244383): protein kinase A [K04345; EC 2.7.11.11]
- PRKACA (133250541): protein kinase A [K04345; EC 2.7.11.11]
- PPP3CB (133240473): serine/threonine-protein phosphatase 2B catalytic subunit [K04348; EC 3.1.3.16]
- PPP3CA (133249319): serine/threonine-protein phosphatase 2B catalytic subunit [K04348; EC 3.1.3.16]
- PPP3CC (133253335): serine/threonine-protein phosphatase 2B catalytic subunit [K04348; EC 3.1.3.16]
- ATF4 (133248413): cyclic AMP-dependent transcription factor ATF-4 [K04374]
- AKT3 (133227689): RAC serine/threonine-protein kinase [K04456; EC 2.7.11.1]
- AKT2 (133230605): RAC serine/threonine-protein kinase [K04456; EC 2.7.11.1]
- AKT1 (133234666): RAC serine/threonine-protein kinase [K04456; EC 2.7.11.1]
- CREBBP (133238183): E1A/CREB-binding protein [K04498; EC 2.3.1.48]
- EP300 (133248436): E1A/CREB-binding protein [K04498; EC 2.3.1.48]
- CAMK2G (133240489): calcium/calmodulin-dependent protein kinase (CaM kinase) II [K04515; EC 2.7.11.17]
- CAMK2B (133246298): calcium/calmodulin-dependent protein kinase (CaM kinase) II [K04515; EC 2.7.11.17]
- CAMK2D (133249236): calcium/calmodulin-dependent protein kinase (CaM kinase) II [K04515; EC 2.7.11.17]
- CAMK2A (133251484): calcium/calmodulin-dependent protein kinase (CaM kinase) II [K04515; EC 2.7.11.17]
- GNAS (133259475): guanine nucleotide-binding protein G(s) subunit alpha [K04632]
- 133259478: guanine nucleotide-binding protein G(s) subunit alpha [K04632]
- 133252724: guanine nucleotide-binding protein G(q) subunit alpha [K04634]
- ITPR1 (133235182): inositol 1,4,5-triphosphate receptor type 1 [K04958]
- ITPR2 (133247993): inositol 1,4,5-triphosphate receptor type 2 [K04959]
- GCG (133259365): glucagon [K05259]
- PLCB3 (133241372): phosphatidylinositol phospholipase C, beta [K05858; EC 3.1.4.11]
- PLCB2 (133256051): phosphatidylinositol phospholipase C, beta [K05858; EC 3.1.4.11]
- PLCB1 (133258896): phosphatidylinositol phospholipase C, beta [K05858; EC 3.1.4.11]
- PLCB4 (133258898): phosphatidylinositol phospholipase C, beta [K05858; EC 3.1.4.11]
- CREB1 (133227791): cyclic AMP-responsive element-binding protein 1 [K05870]
- PPP3R2 (133253092): serine/threonine-protein phosphatase 2B regulatory subunit [K06268]
- PPP3R1 (133257231): serine/threonine-protein phosphatase 2B regulatory subunit [K06268]
- PHKB (133229526): phosphorylase kinase alpha/beta subunit [K07190]
- PHKA2 (133242061): phosphorylase kinase alpha/beta subunit [K07190]
- PHKA1 (133243163): phosphorylase kinase alpha/beta subunit [K07190]
- 133258519: phosphorylase kinase alpha/beta subunit [K07190]
- PRKAA1 (133233645): 5'-AMP-activated protein kinase, catalytic alpha subunit [K07198; EC 2.7.11.31]
- PRKAA2 (133244528): 5'-AMP-activated protein kinase, catalytic alpha subunit [K07198; EC 2.7.11.31]
- PRKAB1 (133228845): 5'-AMP-activated protein kinase, regulatory beta subunit [K07199]
- PRKAB2 (133242775): 5'-AMP-activated protein kinase, regulatory beta subunit [K07199]
- PRKAG3 (133228992): 5'-AMP-activated protein kinase, regulatory gamma subunit [K07200]
- PRKAG2 (133246667): 5'-AMP-activated protein kinase, regulatory gamma subunit [K07200]
- PRKAG1 (133247444): 5'-AMP-activated protein kinase, regulatory gamma subunit [K07200]
- FOXO1 (133258283): forkhead box protein O1 [K07201]
- PPARGC1A (133249406): alpha peroxisome proliferator-activated receptor gamma coactivator 1-alpha [K07202]
- PPARA (133248540): peroxisome proliferator-activated receptor alpha [K07294]
- SLC2A1 (133244720): MFS transporter, SP family, solute carrier family 2 (facilitated glucose transporter), member 1 [K07299]
- SLC2A2 (133247363): MFS transporter, SP family, solute carrier family 2 (facilitated glucose transporter), member 2 [K07593]
- ADCY2 (133233764): adenylate cyclase 2 [K08042; EC 4.6.1.1]
- CPT1A (133241566): carnitine O-palmitoyltransferase 1, liver isoform [K08765; EC 2.3.1.21]
- CREB5 (133246201): cyclic AMP-responsive element-binding protein 5 [K09047]
- CREB3L1 (133227026): cyclic AMP-responsive element-binding protein 3 [K09048]
- CREB3L4 (133240447): cyclic AMP-responsive element-binding protein 3 [K09048]
- CREB3L2 (133246471): cyclic AMP-responsive element-binding protein 3 [K09048]
- CREB3L3 (133250867): cyclic AMP-responsive element-binding protein 3 [K09048]
- CREB3 (133253303): cyclic AMP-responsive element-binding protein 3 [K09048]
- ACACA (133231754): acetyl-CoA carboxylase / biotin carboxylase 1 [K11262; EC 6.4.1.2, 6.3.4.14, 2.1.3.15]
- PRMT1 (133230946): type I protein arginine methyltransferase [K11434; EC 2.1.1.319]
- GCK (133246300): glucokinase [K12407; EC 2.7.1.2]
- SIK2 (133261716): serine/threonine-protein kinase SIK2 [K16311; EC 2.7.11.1]
- CRTC2 (133240419): CREB-regulated transcription coactivator 2 [K16333]
- CPT1B (133248596): carnitine O-palmitoyltransferase 1, muscle isoform [K19523; EC 2.3.1.21]
- CPT1C (133230943): carnitine O-palmitoyltransferase 1, brain isoform [K19524; EC 2.3.1.21]

This pathway is Glucagon signaling pathway - Bos javanicus (banteng).
KEGG pathway bjv04922
Class: Organismal Systems > Endocrine system
